Exopolysaccharide biosynthesis - Flexistipes sinusarabici
KEGG pathway fsi00543
Organism: Flexistipes sinusarabici (Prokaryotes > Bacteria > Deferribacterota > Flexistipes)
The steps and any description are KEGG's general ones. This genome's genes are matched to them by orthology.
Only part of this genome's gene assignments is listed here.
Class: Metabolism > Glycan biosynthesis and metabolism

Extracellular polysaccharides or exopolysaccharides (EPS) are diverse macromolecules synthesized by microorganisms and secreted into the surrounding environment. Major parts of biofilms for bacterial communities are formed by exopolysaccharides, such as colonic acid, alginate, Psl polysaccharide, poly-N-acetyl-glucosamine and vibrio polysaccharide. Other examples of EPSs include amylovoran and stewartan in plant-pathogenic bacteria, as well as industrially used xanthan.

Genes:
  Flexsi_2108: serine O-acetyltransferase [K00640; EC 2.3.1.30]
